AMP biosynthesis via salvage pathway in Micromonas commoda

Class: Purine metabolism. Proteins placed by automatic annotation (unreviewed entries).

Sub-pathway: AMP from adenosine
Step 1 of 1: adenosine kinase (EC 2.7.1.20). Genes: MICPUN_59820 (C1E9S2)
  adenosine + ATP = AMP + ADP + H(+) [RHEA:20824]
